Pathway: Aminoacyl-tRNA biosynthesis - Mycolicibacterium aubagnense
KEGG pathway maub00970
Organism: Mycolicibacterium aubagnense (Prokaryotes > Bacteria > Actinomycetota > Mycolicibacterium)
Genes are placed on KEGG's reference pathway by orthology. The organism may not use every step.
Only part of this genome's gene assignments is listed here.
Class: Genetic Information Processing > Translation

Reactions:
  L-Tyrosine => L-Tyrosyl-tRNA(Tyr). ATP + L-Tyrosine + tRNA(Tyr) <=> AMP + Diphosphate + L-Tyrosyl-tRNA(Tyr) (R02918, EC 6.1.1.1). Catalysed by tyrosyl-tRNA synthetase: tyrS (MAUB_09370).
  L-Alanine => L-Alanyl-tRNA. ATP + L-Alanine + tRNA(Ala) <=> AMP + Diphosphate + L-Alanyl-tRNA (R03038, EC 6.1.1.7). Catalysed by alanyl-tRNA synthetase: alaS (MAUB_02370).
  L-Arginine => L-Arginyl-tRNA(Arg). ATP + L-Arginine + tRNA(Arg) <=> AMP + Diphosphate + L-Arginyl-tRNA(Arg) (R03646, EC 6.1.1.19). Catalysed by arginyl-tRNA synthetase: argS (MAUB_46030).
  L-Asparaginyl-tRNA(Asn) => L-Aspartyl-tRNA(Asn). L-Asparaginyl-tRNA(Asn) + L-Glutamate + Orthophosphate + ADP <=> L-Aspartyl-tRNA(Asn) + L-Glutamine + ATP + H2O (R04212, EC 6.3.5.6). Catalysed by aspartyl-tRNA(Asn)/glutamyl-tRNA(Gln) amidotransferase subunit A: gatA (MAUB_53740); aspartyl-tRNA(Asn)/glutamyl-tRNA(Gln) amidotransferase subunit B: gatB (MAUB_53770); aspartyl-tRNA(Asn)/glutamyl-tRNA(Gln) amidotransferase subunit C: gatC (MAUB_53730).
  L-Cysteine => L-Cysteinyl-tRNA(Cys). ATP + L-Cysteine + tRNA(Cys) <=> AMP + Diphosphate + L-Cysteinyl-tRNA(Cys) (R03650, EC 6.1.1.16). Catalysed by cysteinyl-tRNA synthetase: cysS (MAUB_27320).
  Glutaminyl-tRNA => L-Glutamyl-tRNA(Gln). Glutaminyl-tRNA + L-Glutamate + Orthophosphate + ADP <=> L-Glutamyl-tRNA(Gln) + L-Glutamine + ATP + H2O (R03905, EC 6.3.5.7). Catalysed by aspartyl-tRNA(Asn)/glutamyl-tRNA(Gln) amidotransferase subunit A: gatA; aspartyl-tRNA(Asn)/glutamyl-tRNA(Gln) amidotransferase subunit B: gatB; aspartyl-tRNA(Asn)/glutamyl-tRNA(Gln) amidotransferase subunit C: gatC.
  Glycine => Glycyl-tRNA(Gly). ATP + Glycine + tRNA(Gly) <=> AMP + Diphosphate + Glycyl-tRNA(Gly) (R03654, EC 6.1.1.14). Catalysed by glycyl-tRNA synthetase: glyS (MAUB_49960).
  L-Histidine => L-Histidyl-tRNA(His). ATP + L-Histidine + tRNA(His) <=> AMP + Diphosphate + L-Histidyl-tRNA(His) (R03655, EC 6.1.1.21). Catalysed by histidyl-tRNA synthetase: hisS (MAUB_01920).
  L-Isoleucine => L-Isoleucyl-tRNA(Ile). ATP + L-Isoleucine + tRNA(Ile) <=> AMP + Diphosphate + L-Isoleucyl-tRNA(Ile) (R03656, EC 6.1.1.5). Catalysed by isoleucyl-tRNA synthetase: ileS (MAUB_03950).
  L-Leucine => L-Leucyl-tRNA. ATP + L-Leucine + tRNA(Leu) <=> AMP + Diphosphate + L-Leucyl-tRNA (R03657, EC 6.1.1.4). Catalysed by leucyl-tRNA synthetase: leuS (MAUB_33450).
  L-Lysine => L-Lysyl-tRNA. ATP + L-Lysine + tRNA(Lys) <=> AMP + Diphosphate + L-Lysyl-tRNA (R03658, EC 6.1.1.6). Catalysed by lysyl-tRNA synthetase, class II: lysX (MAUB_09680), lysS (MAUB_27710).
  L-Methionine => L-Methionyl-tRNA. ATP + L-Methionine + tRNA(Met) <=> AMP + Diphosphate + L-Methionyl-tRNA (R03659, EC 6.1.1.10). Catalysed by methionyl-tRNA synthetase: metG (MAUB_42110).
  L-Phenylalanine => L-Phenylalanyl-tRNA(Phe). ATP + L-Phenylalanine + tRNA(Phe) <=> AMP + Diphosphate + L-Phenylalanyl-tRNA(Phe) (R03660, EC 6.1.1.20). Catalysed by phenylalanyl-tRNA synthetase alpha chain: pheS (MAUB_09560); phenylalanyl-tRNA synthetase beta chain: pheT (MAUB_09550).
  L-Proline => L-Prolyl-tRNA(Pro). ATP + L-Proline + tRNA(Pro) <=> AMP + Diphosphate + L-Prolyl-tRNA(Pro) (R03661, EC 6.1.1.15). Catalysed by prolyl-tRNA synthetase: proS (MAUB_55620).
  L-Serine => L-Seryl-tRNA(Ser). ATP + L-Serine + tRNA(Ser) <=> AMP + Diphosphate + L-Seryl-tRNA(Ser) (R03662, EC 6.1.1.11). Catalysed by seryl-tRNA synthetase: serS (MAUB_30370).
  L-Threonine => L-Threonyl-tRNA(Thr). ATP + L-Threonine + tRNA(Thr) <=> AMP + Diphosphate + L-Threonyl-tRNA(Thr) (R03663, EC 6.1.1.3). Catalysed by threonyl-tRNA synthetase: thrS (MAUB_01520).
  L-Tryptophan => L-Tryptophanyl-tRNA(Trp). ATP + L-Tryptophan + tRNA(Trp) <=> AMP + Diphosphate + L-Tryptophanyl-tRNA(Trp) (R03664, EC 6.1.1.2). Catalysed by tryptophanyl-tRNA synthetase: trpS (MAUB_18360).
  L-Valine => L-Valyl-tRNA(Val). ATP + L-Valine + tRNA(Val) <=> AMP + Diphosphate + L-Valyl-tRNA(Val) (R03665, EC 6.1.1.9). Catalysed by valyl-tRNA synthetase: valS (MAUB_49070).
  L-Aspartate => L-Aspartyl-tRNA(Asp). tRNA(Asp) + L-Aspartate + ATP <=> L-Aspartyl-tRNA(Asp) + Diphosphate + AMP (R05577, EC 6.1.1.12). Catalysed by aspartyl-tRNA synthetase: aspS (MAUB_02230).
  L-Glutamate => L-Glutamyl-tRNA(Glu). tRNA(Glu) + L-Glutamate + ATP <=> L-Glutamyl-tRNA(Glu) + Diphosphate + AMP (R05578, EC 6.1.1.17). Catalysed by glutamyl-tRNA synthetase: gltX_1 (MAUB_29230), gltX_2 (MAUB_54000).
  L-Serine => L-Seryl-tRNA(Sec). ATP + L-Serine + tRNA(Sec) <=> AMP + Diphosphate + L-Seryl-tRNA(Sec) (R08218, EC 6.1.1.11). Catalysed by seryl-tRNA synthetase: serS.

Other genes on the map:
  MAUB_t00730: tRNA-Asn [K14220]
  MAUB_t00380: tRNA-Trp [K14235]
